Pantothenate biosynthesis I

Organism: Saccharum spontaneum
Source: Plant Reactome R-SSP-1119496; GO: pantothenate biosynthetic process (GO:0015940)

Inferred computationally, by protein orthology, from the curated rice pathway; names of forms and residue numbers follow that pathway's proteins.

Part of: Cofactor biosyntheses

Steps, following the curated links (steps without a link are placed after those that make their inputs):

1. Branched-chain amino acid aminotransferase
2OG + L-Val → KIV + L-Glu
Compartment: cytosol
Enzyme or catalyst: Homologues of aminotransferase domain containing protein (LOC_OS03G01600.1), branched-chain-amino-acid:2-oxoglutarate transaminase activity (EC 2.6.1.42)
Where:
  2OG = 2-oxoglutarate(2-)
  L-Val = L-valine zwitterion
  KIV = 3-methyl-2-oxobutanoate
  L-Glu = L-glutamate(1-)
  Homologues of aminotransferase domain containing protein (LOC_OS03G01600.1) = any of Sspon.01G0000340-2C, Sspon.01G0000340-1A
Follows, from another pathway: dihydroxy-acid dehydratase (in Valine biosynthesis)
Next: step 2

2. 3-methyl-2-oxobutanoate hydroxymethyltransferase
5,10-methylene-THF + KIV + H2O → 2-dehydropantoate + THF
Compartment: cytosol
Enzyme or catalyst: Homologues of 3-methyl-2-oxobutanoate hydroxymethyltransferase (LOC_OS01G12570.1), 3-methyl-2-oxobutanoate hydroxymethyltransferase activity (EC 2.1.2.11)
Where:
  5,10-methylene-THF = (6R)-5,10-methylenetetrahydrofolic acid
  2-dehydropantoate = 2-dehydropantoic acid
  THF = (6S)-5,6,7,8-tetrahydrofolate(2-)
  Homologues of 3-methyl-2-oxobutanoate hydroxymethyltransferase (LOC_OS01G12570.1) = any of Sspon.03G0024460-3C, Sspon.03G0024460-4D, Sspon.03G0024500-1A, Sspon.03G0024460-1P, Sspon.03G0024500-2C

3. Pantoate--beta-alanine ligase
L-pantoate + b-Ala + ATP → PanK + PPi + AMP
Compartment: cytosol
Enzyme or catalyst: Homologues of pantoate--beta-alanine ligase (LOC_OS03G63490.1), pantoate-beta-alanine ligase activity (EC 6.3.2.1)
Where:
  L-pantoate = (R)-pantoate
  b-Ala = beta-alanine zwitterion
  PanK = (R)-pantothenate
  Homologues of pantoate--beta-alanine ligase (LOC_OS03G63490.1) = any of Sspon.01G0033040-1P, Sspon.01G0033040-1A, Sspon.01G0033040-2D
Leads on, in another pathway, to: Pantothenate kinase (in Pantothenate and coenzyme A biosynthesis III)

Genes (10): Sspon.01G0000340-1A, Sspon.01G0000340-2C, Sspon.01G0033040-1A, Sspon.01G0033040-1P, Sspon.01G0033040-2D, Sspon.03G0024460-1P, Sspon.03G0024460-3C, Sspon.03G0024460-4D, Sspon.03G0024500-1A, Sspon.03G0024500-2C